Pathway: Naphthalene degradation - Shewanella avicenniae
KEGG pathway savi00626
Organism: Shewanella avicenniae (Prokaryotes > Bacteria > other Gammaproteobacteria > Shewanella)
Genes are placed on KEGG's reference pathway by orthology. The organism may not use every step.
Only part of this genome's gene assignments is listed here.
Class: Metabolism > Xenobiotics biodegradation and metabolism

[Reactions]
1-Hydroxymethylnaphthalene => 1-Naphthaldehyde. 1-Hydroxymethylnaphthalene + NAD+ <=> 1-Naphthaldehyde + NADH + H+ (R06917, EC 1.1.1.1). Catalysed by S-(hydroxymethyl)glutathione dehydrogenase / alcohol dehydrogenase: JYB87_09715; acetaldehyde dehydrogenase / alcohol dehydrogenase: adhE (JYB87_08535); alcohol dehydrogenase: yiaY (JYB87_14165).
(2-Naphthyl)methanol => 2-Naphthaldehyde. (2-Naphthyl)methanol + NAD+ <=> 2-Naphthaldehyde + NADH + H+ (R06927, EC 1.1.1.1). Catalysed by S-(hydroxymethyl)glutathione dehydrogenase / alcohol dehydrogenase: JYB87_09715; acetaldehyde dehydrogenase / alcohol dehydrogenase: adhE; alcohol dehydrogenase: yiaY.
